4-aminobutanoate degradation in Heliornis fulica

Class: Amino-acid degradation. Proteins placed by automatic annotation (unreviewed entries).

Member: succinate-semialdehyde dehydrogenase (NAD(+)) (EC 1.2.1.24); succinate-semialdehyde dehydrogenase [NAD(P)(+)] (EC 1.2.1.16). Genes: Aldh5a1 (HELFUL_R04068, A0A7L2AYH0)
  succinate semialdehyde + NAD(+) + H2O = succinate + NADH + 2 H(+) [RHEA:13217]
